# Amino acid metabolism > biosynthesis > aspartate family > aspartate-derived amino acids > lysine

Organism: Brassica rapa
Source: MapMan bin assignment (PLAZA 5.0)

Amino acid metabolism > biosynthesis > aspartate family > aspartate-derived amino acids > lysine > hydroxy-tetrahydrodihydrodipicolinate synthase (4):
BraA04t15856Z BraA04t18844Z BraA05t19517Z BraA09t40737Z

Amino acid metabolism > biosynthesis > aspartate family > aspartate-derived amino acids > lysine > hydroxy-tetrahydrodihydrodipicolinate reductase (2):
BraA03t11670Z, BraA04t18775Z

Amino acid metabolism > biosynthesis > aspartate family > aspartate-derived amino acids > lysine > LL-diaminopimelate aminotransferase (2):
BraA08t33702Z BraA01t00447Z

Amino acid metabolism > biosynthesis > aspartate family > aspartate-derived amino acids > lysine > diaminopimelate epimerase (3):
- BraA09t40124Z
- BraA05t19821Z
- BraA07t29856Z

Amino acid metabolism > biosynthesis > aspartate family > aspartate-derived amino acids > lysine > diaminopimelate decarboxylase (2):
BraA03t09864Z, BraA10t44652Z

Identifier: 4.1.2.2.3
Parent bin: Amino acid metabolism > biosynthesis > aspartate family > aspartate-derived amino acids
Child terms with annotated genes: Amino acid metabolism > biosynthesis > aspartate family > aspartate-derived amino acids > lysine > hydroxy-tetrahydrodihydrodipicolinate synthase (4); Amino acid metabolism > biosynthesis > aspartate family > aspartate-derived amino acids > lysine > hydroxy-tetrahydrodihydrodipicolinate reductase (2); Amino acid metabolism > biosynthesis > aspartate family > aspartate-derived amino acids > lysine > LL-diaminopimelate aminotransferase (2); Amino acid metabolism > biosynthesis > aspartate family > aspartate-derived amino acids > lysine > diaminopimelate epimerase (3); Amino acid metabolism > biosynthesis > aspartate family > aspartate-derived amino acids > lysine > diaminopimelate decarboxylase (2)
